A KEGG organism pathway
Organism: Aurantimonas sp. HBX-1 (Prokaryotes > Bacteria > Alphaproteobacteria > Aurantimonas)
The steps and any description are KEGG's general ones. This genome's genes are matched to them by orthology.
Only part of this genome's gene assignments is listed here.

Reactions
1-Hydroxymethylnaphthalene => 1-Naphthaldehyde. 1-Hydroxymethylnaphthalene + NAD+ <=> 1-Naphthaldehyde + NADH + H+ (R06917, EC 1.1.1.1). Catalysed by alcohol dehydrogenase, propanol-preferring: LXB15_02545.
(2-Naphthyl)methanol => 2-Naphthaldehyde. (2-Naphthyl)methanol + NAD+ <=> 2-Naphthaldehyde + NADH + H+ (R06927, EC 1.1.1.1). Catalysed by alcohol dehydrogenase, propanol-preferring: LXB15_02545.

Name of this pathway: Naphthalene degradation - Aurantimonas sp. HBX-1
KEGG pathway aub00626
Class: Metabolism > Xenobiotics biodegradation and metabolism
